Organism: Saccharopolyspora elongata. Proteins placed by automatic annotation (unreviewed entries).

Sub-pathway: CO(2) and NH(3) from urea (urease route)
Step 1 of 1: urease (EC 3.5.1.5). Genes: ureC (E1288_38835, A0A4R4Y2S5), ureA (E1288_38825, A0A4R4Y2V3), ureB (E1288_38830, A0A4R4Y4F5)
  urea + 2 H2O + H(+) = hydrogencarbonate + 2 NH4(+) [RHEA:20557]

Pathway: urea degradation (nitrogen metabolism) in Saccharopolyspora elongata.
